Pathway: Inositol phosphate metabolism - Candidatus Bandiella euplotis
KEGG pathway bwf00562
Organism: Candidatus Bandiella euplotis (Prokaryotes > Bacteria > Alphaproteobacteria > Bandiella)
The steps and any description are KEGG's general ones. This genome's genes are matched to them by orthology.
Only part of this genome's gene assignments is listed here.
Class: Metabolism > Carbohydrate metabolism

[Reactions]
* 1D-myo-Inositol 3-phosphate => myo-Inositol. 1D-myo-Inositol 3-phosphate + H2O <=> myo-Inositol + Orthophosphate (R01187, EC 3.1.3.25). Catalysed by myo-inositol-1(or 4)-monophosphatase: Bandiella_00655.
* Inositol 1-phosphate => myo-Inositol. Inositol 1-phosphate + H2O <=> myo-Inositol + Orthophosphate (R01185, EC 3.1.3.25). Catalysed by myo-inositol-1(or 4)-monophosphatase: Bandiella_00655.
* Glycerone phosphate => D-Glyceraldehyde 3-phosphate. D-Glyceraldehyde 3-phosphate <=> Glycerone phosphate (R01015, EC 5.3.1.1). Catalysed by triosephosphate isomerase (TIM): Bandiella_01300.
* myo-Inositol 4-phosphate => myo-Inositol. myo-Inositol 4-phosphate + H2O <=> myo-Inositol + Orthophosphate (R01186, EC 3.1.3.25). Catalysed by myo-inositol-1(or 4)-monophosphatase: Bandiella_00655.
